Organism: Zostera marina
Source: MapMan bin assignment (PLAZA 5.0)

Genes assigned to this bin (6):
Zosma05g20280, Zosma06g18710, Zosma04g18820, Zosma06g18690, Zosma05g25620, Zosma06g29600

MapMan bin: Solute transport > carrier-mediated transport > DMT superfamily > NST-TPT group > phosphometabolite transporter (TPT/PPT/GPT/XPT)
Identifier: 24.2.1.1.1
Parent bin: Solute transport > carrier-mediated transport > DMT superfamily > NST-TPT group
